Aminoacyl-tRNA biosynthesis - Leptospira tipperaryensis
KEGG pathway laj00970
Organism: Leptospira tipperaryensis (Prokaryotes > Bacteria > Spirochaetota > Leptospira)
The steps and any description are KEGG's general ones. This genome's genes are matched to them by orthology.
Class: Genetic Information Processing > Translation

[Reactions]
  L-Tyrosine => L-Tyrosyl-tRNA(Tyr). ATP + L-Tyrosine + tRNA(Tyr) <=> AMP + Diphosphate + L-Tyrosyl-tRNA(Tyr) (R02918, EC 6.1.1.1). Catalysed by tyrosyl-tRNA synthetase: A0128_09650.
  L-Alanine => L-Alanyl-tRNA. ATP + L-Alanine + tRNA(Ala) <=> AMP + Diphosphate + L-Alanyl-tRNA (R03038, EC 6.1.1.7). Catalysed by alanyl-tRNA synthetase: A0128_14005.
  L-Arginine => L-Arginyl-tRNA(Arg). ATP + L-Arginine + tRNA(Arg) <=> AMP + Diphosphate + L-Arginyl-tRNA(Arg) (R03646, EC 6.1.1.19). Catalysed by arginyl-tRNA synthetase: A0128_07730.
  L-Asparagine => L-Asparaginyl-tRNA(Asn). ATP + L-Asparagine + tRNA(Asn) <=> AMP + Diphosphate + L-Asparaginyl-tRNA(Asn) (R03648, EC 6.1.1.22). Catalysed by asparaginyl-tRNA synthetase: A0128_11130.
  L-Asparaginyl-tRNA(Asn) => L-Aspartyl-tRNA(Asn). L-Asparaginyl-tRNA(Asn) + L-Glutamate + Orthophosphate + ADP <=> L-Aspartyl-tRNA(Asn) + L-Glutamine + ATP + H2O (R04212, EC 6.3.5.6). Catalysed by aspartyl-tRNA(Asn)/glutamyl-tRNA(Gln) amidotransferase subunit A: gatA (A0128_11170), A0128_04000; aspartyl-tRNA(Asn)/glutamyl-tRNA(Gln) amidotransferase subunit B: A0128_18235; aspartyl-tRNA(Asn)/glutamyl-tRNA(Gln) amidotransferase subunit C: A0128_11175.
  L-Cysteine => L-Cysteinyl-tRNA(Cys). ATP + L-Cysteine + tRNA(Cys) <=> AMP + Diphosphate + L-Cysteinyl-tRNA(Cys) (R03650, EC 6.1.1.16). Catalysed by cysteinyl-tRNA synthetase: A0128_11145.
  L-Glutamate => L-Glutamyl-tRNA(Gln). ATP + L-Glutamate + tRNA(Gln) <=> AMP + Diphosphate + L-Glutamyl-tRNA(Gln) (R03651, EC 6.1.1.24). Catalysed by nondiscriminating glutamyl-tRNA synthetase: A0128_18605.
  Glutaminyl-tRNA => L-Glutamyl-tRNA(Gln). Glutaminyl-tRNA + L-Glutamate + Orthophosphate + ADP <=> L-Glutamyl-tRNA(Gln) + L-Glutamine + ATP + H2O (R03905, EC 6.3.5.7). Catalysed by aspartyl-tRNA(Asn)/glutamyl-tRNA(Gln) amidotransferase subunit A: gatA, A0128_04000; aspartyl-tRNA(Asn)/glutamyl-tRNA(Gln) amidotransferase subunit B: A0128_18235; aspartyl-tRNA(Asn)/glutamyl-tRNA(Gln) amidotransferase subunit C: A0128_11175.
  Glycine => Glycyl-tRNA(Gly). ATP + Glycine + tRNA(Gly) <=> AMP + Diphosphate + Glycyl-tRNA(Gly) (R03654, EC 6.1.1.14). Catalysed by glycyl-tRNA synthetase: A0128_07005.
  L-Histidine => L-Histidyl-tRNA(His). ATP + L-Histidine + tRNA(His) <=> AMP + Diphosphate + L-Histidyl-tRNA(His) (R03655, EC 6.1.1.21). Catalysed by histidyl-tRNA synthetase: A0128_00235.
  L-Isoleucine => L-Isoleucyl-tRNA(Ile). ATP + L-Isoleucine + tRNA(Ile) <=> AMP + Diphosphate + L-Isoleucyl-tRNA(Ile) (R03656, EC 6.1.1.5). Catalysed by isoleucyl-tRNA synthetase: A0128_14295.
  L-Leucine => L-Leucyl-tRNA. ATP + L-Leucine + tRNA(Leu) <=> AMP + Diphosphate + L-Leucyl-tRNA (R03657, EC 6.1.1.4). Catalysed by leucyl-tRNA synthetase: A0128_02270.
  L-Lysine => L-Lysyl-tRNA. ATP + L-Lysine + tRNA(Lys) <=> AMP + Diphosphate + L-Lysyl-tRNA (R03658, EC 6.1.1.6). Catalysed by lysyl-tRNA synthetase, class II: A0128_08630.
  L-Methionine => L-Methionyl-tRNA. ATP + L-Methionine + tRNA(Met) <=> AMP + Diphosphate + L-Methionyl-tRNA (R03659, EC 6.1.1.10). Catalysed by methionyl-tRNA synthetase: metG (A0128_16700).
  L-Methionyl-tRNA + 10-Formyltetrahydrofolate <=> Tetrahydrofolate + N-Formylmethionyl-tRNA (R03940, EC 2.1.2.9). Catalysed by methionyl-tRNA formyltransferase: A0128_09890.
  L-Phenylalanine => L-Phenylalanyl-tRNA(Phe). ATP + L-Phenylalanine + tRNA(Phe) <=> AMP + Diphosphate + L-Phenylalanyl-tRNA(Phe) (R03660, EC 6.1.1.20). Catalysed by phenylalanyl-tRNA synthetase alpha chain: A0128_18425; phenylalanyl-tRNA synthetase beta chain: A0128_01555.
  L-Proline => L-Prolyl-tRNA(Pro). ATP + L-Proline + tRNA(Pro) <=> AMP + Diphosphate + L-Prolyl-tRNA(Pro) (R03661, EC 6.1.1.15). Catalysed by prolyl-tRNA synthetase: A0128_06405.
  L-Serine => L-Seryl-tRNA(Ser). ATP + L-Serine + tRNA(Ser) <=> AMP + Diphosphate + L-Seryl-tRNA(Ser) (R03662, EC 6.1.1.11). Catalysed by seryl-tRNA synthetase: A0128_19260.
  L-Threonine => L-Threonyl-tRNA(Thr). ATP + L-Threonine + tRNA(Thr) <=> AMP + Diphosphate + L-Threonyl-tRNA(Thr) (R03663, EC 6.1.1.3). Catalysed by threonyl-tRNA synthetase: A0128_05515.
  L-Tryptophan => L-Tryptophanyl-tRNA(Trp). ATP + L-Tryptophan + tRNA(Trp) <=> AMP + Diphosphate + L-Tryptophanyl-tRNA(Trp) (R03664, EC 6.1.1.2). Catalysed by tryptophanyl-tRNA synthetase: A0128_02545.
  L-Valine => L-Valyl-tRNA(Val). ATP + L-Valine + tRNA(Val) <=> AMP + Diphosphate + L-Valyl-tRNA(Val) (R03665, EC 6.1.1.9). Catalysed by valyl-tRNA synthetase: A0128_03140.
  L-Aspartate => L-Aspartyl-tRNA(Asp). tRNA(Asp) + L-Aspartate + ATP <=> L-Aspartyl-tRNA(Asp) + Diphosphate + AMP (R05577, EC 6.1.1.12). Catalysed by aspartyl-tRNA synthetase: A0128_07695.
  L-Glutamate => L-Glutamyl-tRNA(Glu). tRNA(Glu) + L-Glutamate + ATP <=> L-Glutamyl-tRNA(Glu) + Diphosphate + AMP (R05578, EC 6.1.1.24). Catalysed by nondiscriminating glutamyl-tRNA synthetase: A0128_18605.
  L-Serine => L-Seryl-tRNA(Sec). ATP + L-Serine + tRNA(Sec) <=> AMP + Diphosphate + L-Seryl-tRNA(Sec) (R08218, EC 6.1.1.11). Catalysed by seryl-tRNA synthetase: A0128_19260.

[Other genes on the map]
  A0128_09680: tRNA-Ala [K14218]
  A0128_04165: tRNA-Ala [K14218]
  A0128_00410: tRNA-Arg [K14219]
  A0128_05080: tRNA-Arg [K14219]
  A0128_16625: tRNA-Arg [K14219]
  A0128_02135: tRNA-Arg [K14219]
  A0128_10060: tRNA-Asn [K14220]
  A0128_08665: tRNA-Asp [K14221]
  A0128_08975: tRNA-Cys [K14222]
  A0128_17170: tRNA-Gln [K14223]
  A0128_15625: tRNA-Glu [K14224]
  A0128_19185: tRNA-Gly [K14225]
  A0128_11425: tRNA-Gly [K14225]
  A0128_16620: tRNA-His [K14226]
  A0128_04170: tRNA-Ile [K14227]
  A0128_08655: tRNA-Leu [K14228]
  A0128_00570: tRNA-Leu [K14228]
  A0128_15335: tRNA-Leu [K14228]
  A0128_08980: tRNA-Leu [K14228]
  A0128_13790: tRNA-Leu [K14228]
  A0128_15630: tRNA-Lys [K14229]
  A0128_12465: tRNA-Met [K14230]
  A0128_12725: tRNA-Met [K14230]
  A0128_08435: tRNA-Met [K14230]
  A0128_15235: tRNA-Phe [K14231]
  A0128_16630: tRNA-Pro [K14232]
  A0128_02505: tRNA-Pro [K14232]
  A0128_00425: tRNA-Ser [K14233]
  A0128_00430: tRNA-Ser [K14233]
  A0128_19225: tRNA-Ser [K14233]
  A0128_15880: tRNA-Thr [K14234]
  A0128_01420: tRNA-Thr [K14234]
  A0128_03425: tRNA-Thr [K14234]
  A0128_15875: tRNA-Trp [K14235]
  A0128_03420: tRNA-Tyr [K14236]
  A0128_16790: tRNA-Val [K14237]
  A0128_02090: tRNA-Val [K14237]
